Organism: Gossypium arboreum
Source: PlantGSEA

Genes (1):
- Cotton_A_22880

Set: GLYCOSIDE_HYDROLASES_GH51
GH51 Glycoside Hydrolases
